Organism: Actinidia chinensis
Source: MapMan bin assignment (PLAZA 5.0)

Genes assigned to this bin (4):
Actinidia17359 Actinidia29705 Actinidia11574 Actinidia22898

MapMan bin: Vesicle trafficking > post-Golgi trafficking > target membrane fusion > regulation > regulatory protein (TMS)
Identifier: 22.3.5.2.3
Parent bin: Vesicle trafficking > post-Golgi trafficking > target membrane fusion > regulation
